Organism: Ruegeria pomeroyi DSS-3
Source: RPOM246200Cyc 24.0 (computationally predicted pathway/genome database)

Reaction steps:
1. chitin + H2O => 2 chitodextrin (EC 3.2.1.14)
   no enzyme is linked to this step in the database
2. a chitodextrin [out] => a chitodextrin [in]
   no enzyme is linked to this step in the database
3. a chitodextrin + n H2O => n N,N'-diacetylchitobiose + N,N',N''-triacetylchitotriose (EC 3.2.1.202)
   no enzyme is linked to this step in the database
4. N,N',N''-triacetylchitotriose + H2O => N,N'-diacetylchitobiose + N-acetyl-D-glucosamine (EC 3.2.1.52)
   enzyme: beta-N-acetylhexosaminidase, encoded by SPO_RS12700
5. N,N'-diacetylchitobiose + H2O => 2 N-acetyl-D-glucosamine (EC 3.2.1.52)
   enzyme: beta-N-acetylhexosaminidase, encoded by SPO_RS12700
   follows step 3

Genes (1): SPO_RS12700

Pathway name: chitin degradation II (Vibrio)

Identifier: PWY-6902
Pathway class: Chitin Degradation
Evidence: computational
